MapMan bin: Photosynthesis > photophosphorylation > photosystem I > assembly and maintenance
Species: Oryza sativa Japonica Group
Database: MapMan bin assignment (MapMan store resource 541)
Identifier: 1.1.4.3
Parent bin: Photosynthesis > photophosphorylation > photosystem I
Child terms with annotated genes: Photosynthesis > photophosphorylation > photosystem I > assembly and maintenance > assembly factor (HCF101) (1); Photosynthesis > photophosphorylation > photosystem I > assembly and maintenance > assembly factor (PPD1) (2); Photosynthesis > photophosphorylation > photosystem I > assembly and maintenance > assembly factor (YCF3) (6); Photosynthesis > photophosphorylation > photosystem I > assembly and maintenance > assembly factor (YCF4) (4); Photosynthesis > photophosphorylation > photosystem I > assembly and maintenance > assembly factor (PYG7) (3); Photosynthesis > photophosphorylation > photosystem I > assembly and maintenance > assembly factor (Y3IP1) (1); Photosynthesis > photophosphorylation > photosystem I > assembly and maintenance > assembly factor (PSA2) (1); Photosynthesis > photophosphorylation > photosystem I > assembly and maintenance > assembly factor (PSA3) (1)

Photosynthesis > photophosphorylation > photosystem I > assembly and maintenance > assembly factor (HCF101) (1):
LOC4324700

Photosynthesis > photophosphorylation > photosystem I > assembly and maintenance > assembly factor (PPD1) (2):
- LOC4342913 (psbP domain-containing protein 1, chloroplastic)
- LOC4352538 (psbP domain-containing protein 1, chloroplastic)

Photosynthesis > photophosphorylation > photosystem I > assembly and maintenance > assembly factor (YCF3) (6):
LOC_Os01g57966 LOC_Os04g16736 LOC_Os04g16762 LOC_Os10g21254 LOC_Os10g38216 p12203|ycf3_orysj

Photosynthesis > photophosphorylation > photosystem I > assembly and maintenance > assembly factor (YCF4) (4):
- LOC_Os01g58049
- LOC_Os02g24604
- LOC_Os06g39744
- p0c515|ycf4_orysj

Photosynthesis > photophosphorylation > photosystem I > assembly and maintenance > assembly factor (PYG7) (3):
LOC_Os10g32348, LOC4345346, LOC4348816

Photosynthesis > photophosphorylation > photosystem I > assembly and maintenance > assembly factor (Y3IP1) (1):
- LOC4327627 (protein CHLOROPLAST ENHANCING STRESS TOLERANCE, chloroplastic-like)

Photosynthesis > photophosphorylation > photosystem I > assembly and maintenance > assembly factor (PSA2) (1):
LOC4345779

Photosynthesis > photophosphorylation > photosystem I > assembly and maintenance > assembly factor (PSA3) (1):
LOC4339380
